Transport, Inner Membrane in Polaromonas jejuensis NBRC 106434 (part 1 of 2)
Subsystem of EMBL GEMs Polaromonas jejuensis NBRC 106434, a genome-scale metabolic model of Polaromonas jejuensis NBRC 106434. It holds 165 reactions and 121 genes.
The model file names no subsystems; reactions are grouped by the subsystem or pathway that their identifiers have in BiGG, VMH, KEGG or MetaCyc, so a group may be only a fragment of its pathway.

reaction | equation | compartment | EC | gene rule | PMID
12DGR161tipp: 1,2 diacylglycerol transport via flipping (periplasm to cytoplasm, n-C16:1) | 1,2-Diacyl-sn-glycerol (dihexadec-9-enoyl, n-C16:1) [periplasm] → 1,2-Diacyl-sn-glycerol (dihexadec-9-enoyl, n-C16:1) [cytosol] | several | - | - | -
12PPDStpp: (S)-Propane-1,2-diol facilitated transport (periplasm) | (S)-Propane-1,2-diol [periplasm] ⇌ (S)-Propane-1,2-diol [cytosol] | several | - | WP_068832436.1 | -
2AGPA120tipp: 2-Acyl-sn-glycero-3-phosphatidate (n-C12:0) transporter via facilitated diffusion (periplasm) | 2-dodecanoyl-sn-glycerol 3-phosphate [periplasm] → 2-dodecanoyl-sn-glycerol 3-phosphate [cytosol] | several | - | WP_068835213.1 | -
2AGPA140tipp: 2-Acyl-sn-glycero-3-phosphatidate (n-C14:0) transporter via facilitated diffusion (periplasm) | 2-tetradecanoyl-sn-glycerol 3-phosphate [periplasm] → 2-tetradecanoyl-sn-glycerol 3-phosphate [cytosol] | several | - | WP_068835213.1 | -
2AGPA141tipp: 2-Acyl-sn-glycero-3-phosphatidate (n-C14:1) transporter via facilitated diffusion (periplasm) | 2-tetradec-7-enoyl-sn-glycerol 3-phosphate [periplasm] → 2-tetradec-7-enoyl-sn-glycerol 3-phosphate [cytosol] | several | - | WP_068835213.1 | -
2AGPA160tipp: 2-Acyl-sn-glycero-3-phosphatidate (n-C16:0) transporter via facilitated diffusion (periplasm) | 2-hexadecanoyl-sn-glycerol 3-phosphate [periplasm] → 2-hexadecanoyl-sn-glycerol 3-phosphate [cytosol] | several | - | WP_068835213.1 | -
2AGPA161tipp: 2-Acyl-sn-glycero-3-phosphatidate (n-C16:1) transporter via facilitated diffusion (periplasm) | 2-hexadec-9-enoyl-sn-glycerol 3-phosphate [periplasm] → 2-hexadec-9-enoyl-sn-glycerol 3-phosphate [cytosol] | several | - | WP_068835213.1 | -
2AGPA180tipp: 2-Acyl-sn-glycero-3-phosphatidate (n-C18:0) transporter via facilitated diffusion (periplasm) | 2-octadecanoyl-sn-glycerol 3-phosphate [periplasm] → 2-octadecanoyl-sn-glycerol 3-phosphate [cytosol] | several | - | WP_068835213.1 | -
2AGPA181tipp: 2-Acyl-sn-glycero-3-phosphatidate (n-C18:1) transporter via facilitated diffusion (periplasm) | 2-octadec-11-enoyl-sn-glycerol 3-phosphate [periplasm] → 2-octadec-11-enoyl-sn-glycerol 3-phosphate [cytosol] | several | - | WP_068835213.1 | -
2AGPE120tipp: 2-Acyl-sn-glycero-3-phosphoethanolamine (n-C12:0) transporter via facilitated diffusion (periplasm) | 2-Acyl-sn-glycero-3-phosphoethanolamine (n-C12:0) [periplasm] → 2-Acyl-sn-glycero-3-phosphoethanolamine (n-C12:0) [cytosol] | several | - | WP_068835213.1 | -
2AGPE140tipp: 2-Acyl-sn-glycero-3-phosphoethanolamine (n-C14:0) transporter via facilitated diffusion (periplasm) | 2-Acyl-sn-glycero-3-phosphoethanolamine (n-C14:0) [periplasm] → 2-Acyl-sn-glycero-3-phosphoethanolamine (n-C14:0) [cytosol] | several | - | WP_068835213.1 | -
2AGPE141tipp: 2-Acyl-sn-glycero-3-phosphoethanolamine (n-C14:1) transporter via facilitated diffusion (periplasm) | 2-Acyl-sn-glycero-3-phosphoethanolamine (n-C14:1) [periplasm] → 2-Acyl-sn-glycero-3-phosphoethanolamine (n-C14:1) [cytosol] | several | - | WP_068835213.1 | -
2AGPE160tipp: 2-Acyl-sn-glycero-3-phosphoethanolamine (n-C16:0) transporter via facilitated diffusion (periplasm) | 2-Acyl-sn-glycero-3-phosphoethanolamine (n-C16:0) [periplasm] → 2-Acyl-sn-glycero-3-phosphoethanolamine (n-C16:0) [cytosol] | several | - | WP_068835213.1 | -
2AGPE161tipp: 2-Acyl-sn-glycero-3-phosphoethanolamine (n-C16:1) transporter via facilitated diffusion (periplasm) | 2-Acyl-sn-glycero-3-phosphoethanolamine (n-C16:1) [periplasm] → 2-Acyl-sn-glycero-3-phosphoethanolamine (n-C16:1) [cytosol] | several | - | WP_068835213.1 | -
2AGPE180tipp: 2-Acyl-sn-glycero-3-phosphoethanolamine (n-C18:0) transporter via facilitated diffusion (periplasm) | 2-Acyl-sn-glycero-3-phosphoethanolamine (n-C18:0) [periplasm] → 2-Acyl-sn-glycero-3-phosphoethanolamine (n-C18:0) [cytosol] | several | - | WP_068835213.1 | -
2AGPE181tipp: 2-Acyl-sn-glycero-3-phosphoethanolamine (n-C18:1) transporter via facilitated diffusion (periplasm) | 2-Acyl-sn-glycero-3-phosphoethanolamine (n-C18:1) [periplasm] → 2-Acyl-sn-glycero-3-phosphoethanolamine (n-C18:1) [cytosol] | several | - | WP_068835213.1 | -
2AGPG120tipp: 2-Acyl-sn-glycero-3-phosphoglycerol (n-C12:0) transporter via facilitated diffusion (periplasm) | 2-Acyl-sn-glycero-3-phosphoglycerol (n-C12:0) [periplasm] → 2-Acyl-sn-glycero-3-phosphoglycerol (n-C12:0) [cytosol] | several | - | WP_068835213.1 | -
2AGPG140tipp: 2-Acyl-sn-glycero-3-phosphoglycerol (n-C14:0) transporter via facilitated diffusion (periplasm) | 2-Acyl-sn-glycero-3-phosphoglycerol (n-C14:0) [periplasm] → 2-Acyl-sn-glycero-3-phosphoglycerol (n-C14:0) [cytosol] | several | - | WP_068835213.1 | -
2AGPG141tipp: 2-Acyl-sn-glycero-3-phosphoglycerol (n-C14:1) transporter via facilitated diffusion (periplasm) | 2-Acyl-sn-glycero-3-phosphoglycerol (n-C14:1) [periplasm] → 2-Acyl-sn-glycero-3-phosphoglycerol (n-C14:1) [cytosol] | several | - | WP_068835213.1 | -
2AGPG160tipp: 2-Acyl-sn-glycero-3-phosphoglycerol (n-C16:0) transporter via facilitated diffusion (periplasm) | 2-Acyl-sn-glycero-3-phosphoglycerol (n-C16:0) [periplasm] → 2-Acyl-sn-glycero-3-phosphoglycerol (n-C16:0) [cytosol] | several | - | WP_068835213.1 | -
2AGPG161tipp: 2-Acyl-sn-glycero-3-phosphoglycerol (n-C16:1) transporter via facilitated diffusion (periplasm) | 2-Acyl-sn-glycero-3-phosphoglycerol (n-C16:1) [periplasm] → 2-Acyl-sn-glycero-3-phosphoglycerol (n-C16:1) [cytosol] | several | - | WP_068835213.1 | -
2AGPG180tipp: 2-Acyl-sn-glycero-3-phosphoglycerol (n-C18:0) transporter via facilitated diffusion (periplasm) | 2-Acyl-sn-glycero-3-phosphoglycerol (n-C18:0) [periplasm] → 2-Acyl-sn-glycero-3-phosphoglycerol (n-C18:0) [cytosol] | several | - | WP_068835213.1 | -
2AGPG181tipp: 2-Acyl-sn-glycero-3-phosphoglycerol (n-C18:1) transporter via facilitated diffusion (periplasm) | 2-Acyl-sn-glycero-3-phosphoglycerol (n-C18:1) [periplasm] → 2-Acyl-sn-glycero-3-phosphoglycerol (n-C18:1) [cytosol] | several | - | WP_068835213.1 | -
2DHGLCNkt_tpp: 2DHGLCNkt tpp | H+ [periplasm] + 2-Dehydro-D-gluconate [periplasm] → H+ [cytosol] + 2-Dehydro-D-gluconate [cytosol] | several | - | - | -
3_4DHBZ1t_pp: 3,4DHBZ1t LPAREN pp RPAREN | H+ [periplasm] + 3,4-Dihydroxybenzoate [periplasm] ⇌ H+ [cytosol] + 3,4-Dihydroxybenzoate [cytosol] | several | - | WP_068834879.1 | -
3OXOADPt_pp: 3OXOADPt LPAREN pp RPAREN | H+ [periplasm] + 3-Oxoadipate [periplasm] ⇌ H+ [cytosol] + 3-Oxoadipate [cytosol] | several | - | WP_068834505.1 | -
4HBALDt2pp: 4-hydroxybenzoaldehyde transport in via proton symport  (periplasm) | H+ [periplasm] + 4-Hydroxybenzaldehyde [periplasm] → H+ [cytosol] + 4-Hydroxybenzaldehyde [cytosol] | several | - | - | -
4HOXPACt2pp: 4 hydroxyphenylacetate transport in via proton symport periplasm | H+ [periplasm] + 4-Hydroxyphenylacetate [periplasm] → H+ [cytosol] + 4-Hydroxyphenylacetate [cytosol] | several | - | WP_068831226.1 or WP_068831991.1 or WP_068833697.1 or WP_068833931.1 | -
ACt2rpp: Acetate reversible transport via proton symport (periplasm) | Acetate [periplasm] + H+ [periplasm] ⇌ Acetate [cytosol] + H+ [cytosol] | several | - | WP_068832382.1 or WP_068833718.1 | -
ACt4pp: Na+/Acetate symport (periplasm) | Acetate [periplasm] + Sodium [periplasm] ⇌ Acetate [cytosol] + Sodium [cytosol] | several | - | WP_068832382.1 | -
ALAALAabcpp: D-alanyl-D-alanine (DalaDala) transport via ABC system (periplasm) | ATP [cytosol] + H2O [cytosol] + D-Alanyl-D-alanine [periplasm] → ADP [cytosol] + D-Alanyl-D-alanine [cytosol] + H+ [cytosol] + Phosphate [cytosol] | several | - | (WP_068834655.1 and WP_068835754.1 and WP_068835858.1 and WP_068835859.1 and WP_084389702.1) or (WP_068834763.1 and WP_068834764.1 and WP_068834765.1 and WP_068834766.1 and WP_068834767.1) or (WP_068834764.1 and WP_068834765.1 and WP_068834766.1 and WP_068834767.1 and WP_068835764.1) | -
ALLTNt2rpp: Allantoin transport in via proton symport (periplasm) | Allantoin [periplasm] + H+ [periplasm] ⇌ Allantoin [cytosol] + H+ [cytosol] | several | - | WP_068835341.1 | -
ASO3t4pp: Arsenite transporter via sodium antiport (periplasm) | Arsenite [cytosol] + Sodium [periplasm] → Sodium [cytosol] + Arsenite [periplasm] | several | - | - | -
ASO4rt2rpp: Arsenate reversible transport via symport (periplasm) | H+ [periplasm] + Arsenate [periplasm] ⇌ Arsenate [cytosol] + H+ [cytosol] | several | - | WP_068833526.1 | -
ASPabcpp: L-aspartate transport via ABC system (periplasm) | ATP [cytosol] + H2O [cytosol] + L-Aspartate [periplasm] → ADP [cytosol] + L-Aspartate [cytosol] + H+ [cytosol] + Phosphate [cytosol] | several | 3.6.3.21 | (WP_068831345.1 and WP_068831552.1 and WP_068832146.1 and WP_068833658.1) or (WP_068831345.1 and WP_068832146.1 and WP_068833658.1 and WP_068835362.1) or (WP_068832337.1 and WP_068832648.1 and WP_068832930.1 and WP_068833460.1) | -
ASPt2_2pp: Aspartate transport via proton symport (2 H) (periplasm) | L-Aspartate [periplasm] + 2 H+ [periplasm] → L-Aspartate [cytosol] + 2 H+ [cytosol] | several | - | WP_068833718.1 | -
BTOHt2rpp: Butanol transport via proton symport (periplasm) | H+ [periplasm] + Butanol [periplasm] ⇌ H+ [cytosol] + Butanol [cytosol] | several | - | - | -
BUTt2rpp: Butyrate transport via proton symport, reversible (periplasm) | Butyrate (n-C4:0) [periplasm] + H+ [periplasm] ⇌ Butyrate (n-C4:0) [cytosol] + H+ [cytosol] | several | - | WP_068832382.1 | -
BUTt4pp: Butyrate transport via sodium symport (periplasm) | Butyrate (n-C4:0) [periplasm] + Sodium [periplasm] → Butyrate (n-C4:0) [cytosol] + Sodium [cytosol] | several | - | WP_068832382.1 | -
BZt1pp: Benzoate transport in via proton symport (periplasm) | H+ [periplasm] + Benzoate [periplasm] → H+ [cytosol] + Benzoate [cytosol] | several | - | WP_068833718.1 | -
CGLYabcpp: L-Cysteinylglycine (Cys-Gly) transport via ABC system (periplasm) | ATP [cytosol] + H2O [cytosol] + Cys-Gly [periplasm] → ADP [cytosol] + Cys-Gly [cytosol] + H+ [cytosol] + Phosphate [cytosol] | several | - | (WP_068834763.1 and WP_068834764.1 and WP_068834765.1 and WP_068834766.1 and WP_068834767.1) or (WP_068834764.1 and WP_068834765.1 and WP_068834766.1 and WP_068834767.1 and WP_068835764.1) | -
CHLabcpp: Choline transport via ABC system (periplasm) | ATP [cytosol] + H2O [cytosol] + Choline [periplasm] → ADP [cytosol] + Choline [cytosol] + H+ [cytosol] + Phosphate [cytosol] | several | - | (WP_068831199.1 and WP_068836124.1 and WP_084389730.1 and WP_084389732.1) or (WP_068836123.1 and WP_068836124.1 and WP_084389730.1 and WP_084389732.1) | -
CO2tpp: CO2 transporter via diffusion (periplasm) | CO2 [periplasm] ⇌ CO2 [cytosol] | several | - | none (spontaneous) | -
CRNt2rpp: L-carnitine outward transport (H+ antiport) | L-Carnitine [periplasm] + H+ [periplasm] ⇌ L-Carnitine [cytosol] + H+ [cytosol] | several | - | WP_068833230.1 or WP_068835075.1 | -
DALAt2pp: D-alanine transport in via proton symport (periplasm) | D-Alanine [periplasm] + H+ [periplasm] → D-Alanine [cytosol] + H+ [cytosol] | several | - | - | -
D_LACt2pp: D-lactate transport via proton symport (periplasm) | H+ [periplasm] + D-Lactate [periplasm] ⇌ H+ [cytosol] + D-Lactate [cytosol] | several | - | WP_068833759.1 | -
ETOHtrpp: Ethanol reversible transport via diffusion (periplasm) | Ethanol [periplasm] ⇌ Ethanol [cytosol] | several | - | none (spontaneous) | -
FE2Gabcpp: Iron (II) transport via ABC system (GTP) (periplasm) | GTP [cytosol] + H2O [cytosol] + Fe2+ [periplasm] → Fe2+ [cytosol] + GDP [cytosol] + H+ [cytosol] + Phosphate [cytosol] | several | - | WP_068835922.1 | -
FE3Gabcpp: Iron (III) transport via ABC system (GTP) (periplasm) | GTP [cytosol] + H2O [cytosol] + Fe3+ [periplasm] → Fe3+ [cytosol] + GDP [cytosol] + H+ [cytosol] + Phosphate [cytosol] | several | - | WP_068835922.1 | -
FUMt2_2pp: Fumarate transport via proton symport (2 H) (periplasm) | Fumarate [periplasm] + 2 H+ [periplasm] → Fumarate [cytosol] + 2 H+ [cytosol] | several | - | WP_068833718.1 | -
G3PCabcpp: Sn-glycerol-3-phosphocholine transport via ABC system (periplasm) | ATP [cytosol] + H2O [cytosol] + Sn-Glycero-3-phosphocholine [periplasm] → ADP [cytosol] + Sn-Glycero-3-phosphocholine [cytosol] + H+ [cytosol] + Phosphate [cytosol] | several | - | (WP_068833165.1 and WP_068833169.1 and WP_068833171.1 and WP_084389444.1) or (WP_068833165.1 and WP_068833169.1 and WP_068835134.1 and WP_084389444.1) | -
G3PEabcpp: Sn-glycerol-3-phosphoethanolamine transport via ABC system (periplasm) | ATP [cytosol] + H2O [cytosol] + Sn-Glycero-3-phosphoethanolamine [periplasm] → ADP [cytosol] + Sn-Glycero-3-phosphoethanolamine [cytosol] + H+ [cytosol] + Phosphate [cytosol] | several | - | (WP_068833165.1 and WP_068833169.1 and WP_068833171.1 and WP_084389444.1) or (WP_068833165.1 and WP_068833169.1 and WP_068835134.1 and WP_084389444.1) | -
G3PGabcpp: Sn-glycerol-3-phosphoglycerol transport via ABC system (periplasm) | ATP [cytosol] + H2O [cytosol] + Glycerophosphoglycerol [periplasm] → ADP [cytosol] + Glycerophosphoglycerol [cytosol] + H+ [cytosol] + Phosphate [cytosol] | several | - | (WP_068833165.1 and WP_068833169.1 and WP_068833171.1 and WP_084389444.1) or (WP_068833165.1 and WP_068833169.1 and WP_068835134.1 and WP_084389444.1) | -
G3PIabcpp: Sn-glycerol-3-phosphoethanolamine transport via ABC system (periplasm) | ATP [cytosol] + H2O [cytosol] + Sn-Glycero-3-phospho-1-inositol [periplasm] → ADP [cytosol] + Sn-Glycero-3-phospho-1-inositol [cytosol] + H+ [cytosol] + Phosphate [cytosol] | several | - | (WP_068833165.1 and WP_068833169.1 and WP_068833171.1 and WP_084389444.1) or (WP_068833165.1 and WP_068833169.1 and WP_068835134.1 and WP_084389444.1) | -
G3PSabcpp: Sn-glycerol-3-phosphoserine transport via ABC system (periplasm) | ATP [cytosol] + H2O [cytosol] + Glycerophosphoserine [periplasm] → ADP [cytosol] + Glycerophosphoserine [cytosol] + H+ [cytosol] + Phosphate [cytosol] | several | - | (WP_068833165.1 and WP_068833169.1 and WP_068833171.1 and WP_084389444.1) or (WP_068833165.1 and WP_068833169.1 and WP_068835134.1 and WP_084389444.1) | -
GALCTNLt2pp: L-galactonate transport via proton symport (periplasm) | L-Galactonate [periplasm] + H+ [periplasm] → L-Galactonate [cytosol] + H+ [cytosol] | several | - | - | -
GALURt2rpp: D-galacturonate transport via proton symport, reversible (periplasm) | D-Galacturonate [periplasm] + H+ [periplasm] ⇌ D-Galacturonate [cytosol] + H+ [cytosol] | several | - | WP_068836225.1 | -
GLCabcpp: D-glucose transport via ABC system (periplasm) | ATP [cytosol] + H2O [cytosol] + D-Glucose [periplasm] → ADP [cytosol] + D-Glucose [cytosol] + H+ [cytosol] + Phosphate [cytosol] | several | 3.6.3.17 | WP_068831837.1 and WP_068831890.1 and WP_068831891.1 and WP_068831957.1 | -
GLCURt2rpp: D-glucuronate transport via proton symport, reversible (periplasm) | D-Glucuronate [periplasm] + H+ [periplasm] ⇌ D-Glucuronate [cytosol] + H+ [cytosol] | several | - | WP_068836225.1 | -
GLNabcpp: L-glutamine transport via ABC system (periplasm) | ATP [cytosol] + H2O [cytosol] + L-Glutamine [periplasm] → ADP [cytosol] + L-Glutamine [cytosol] + H+ [cytosol] + Phosphate [cytosol] | several | 3.6.3.21 | (WP_068833035.1 and WP_068833036.1) or (WP_068831763.1 and WP_068831764.1 and WP_068831765.1) | -
GLUabcpp: L-glutamate transport via ABC system (periplasm) | ATP [cytosol] + H2O [cytosol] + L-Glutamate [periplasm] → ADP [cytosol] + L-Glutamate [cytosol] + H+ [cytosol] + Phosphate [cytosol] | several | 3.6.3.21 | (WP_068831345.1 and WP_068831552.1 and WP_068832146.1 and WP_068833658.1) or (WP_068831345.1 and WP_068832146.1 and WP_068833658.1 and WP_068835362.1) or (WP_068832337.1 and WP_068832648.1 and WP_068832930.1 and WP_068833460.1) | -
GLYBabcpp: Glycine betaine transport via ABC system (periplasm) | ATP [cytosol] + H2O [cytosol] + Glycine betaine [periplasm] → ADP [cytosol] + Glycine betaine [cytosol] + H+ [cytosol] + Phosphate [cytosol] | several | - | (WP_068836123.1 and WP_068836124.1) or (WP_068831199.1 and WP_068836124.1 and WP_084389730.1 and WP_084389732.1) or (WP_068836123.1 and WP_068836124.1 and WP_084389730.1 and WP_084389732.1) | -
GLYBt2pp: Glycine betaine transport via proton symport (periplasm) | Glycine betaine [periplasm] + H+ [periplasm] → Glycine betaine [cytosol] + H+ [cytosol] | several | - | WP_068835075.1 | -
GLYC2Pabcpp: Sn-Glycerol 2-phosphate transport via ABC system (periplasm) | ATP [cytosol] + H2O [cytosol] + Glycerol 2-phosphate [periplasm] → ADP [cytosol] + Glycerol 2-phosphate [cytosol] + H+ [cytosol] + Phosphate [cytosol] | several | - | (WP_068833165.1 and WP_068833169.1 and WP_068833171.1 and WP_084389444.1) or (WP_068833165.1 and WP_068833169.1 and WP_068835134.1 and WP_084389444.1) | -
GLYC3Pabcpp: Sn-Glycerol 3-phosphate transport via ABC system (periplasm) | ATP [cytosol] + H2O [cytosol] + Glycerol 3-phosphate [periplasm] → ADP [cytosol] + Glycerol 3-phosphate [cytosol] + H+ [cytosol] + Phosphate [cytosol] | several | 3.6.3.20 | (WP_068833165.1 and WP_068833169.1 and WP_068833171.1 and WP_084389444.1) or (WP_068833165.1 and WP_068833169.1 and WP_068835134.1 and WP_084389444.1) | -
GLYCLTt2rpp: Glycolate transport via proton symport, reversible (periplasm) | Glycolate [periplasm] + H+ [periplasm] ⇌ Glycolate [cytosol] + H+ [cytosol] | several | - | WP_068833759.1 | -
GLYCtpp: Glycerol transport via channel (periplasm) | Glycerol [cytosol] ⇌ Glycerol [periplasm] | several | - | none (spontaneous) | -
GUAtpp: Guanine transport via diffusion (periplasm) | Guanine [periplasm] ⇌ Guanine [cytosol] | several | - | - | -
H2Otpp: H2O transport via diffusion (periplasm) | H2O [periplasm] ⇌ H2O [cytosol] | several | - | WP_068832436.1 (can also be spontaneous) | -
H2tpp: Hydrogen transport diffusion (periplasm) | H2 [periplasm] ⇌ H2 [cytosol] | several | - | none (spontaneous) | -
HCINNMt2rpp: 3-hydroxycinnamic acid transport via proton symport, reversible (periplasm) | 3-hydroxycinnamic acid [periplasm] + H+ [periplasm] ⇌ 3-hydroxycinnamic acid [cytosol] + H+ [cytosol] | several | - | WP_068834186.1 | -
HISabcpp: L-histidine transport via ABC system (periplasm) | ATP [cytosol] + H2O [cytosol] + L-Histidine [periplasm] → ADP [cytosol] + H+ [cytosol] + L-Histidine [cytosol] + Phosphate [cytosol] | several | 3.6.3.21 | (WP_068833035.1 and WP_068833036.1) or (WP_068832337.1 and WP_068832648.1 and WP_068832930.1 and WP_068833460.1) | -
HYXNtpp: Hypoxanthine transport (periplasm) | Hypoxanthine [periplasm] ⇌ Hypoxanthine [cytosol] | several | - | - | -
ILEabcpp: L-isoleucine transport via ABC system (periplasm) | ATP [cytosol] + H2O [cytosol] + L-Isoleucine [periplasm] → ADP [cytosol] + H+ [cytosol] + L-Isoleucine [cytosol] + Phosphate [cytosol] | several | - | (WP_068832337.1 and WP_068832648.1 and WP_068832930.1 and WP_068833460.1) or (WP_068831530.1 and WP_068834320.1 and WP_068834461.1 and WP_068834462.1 and WP_068834949.1) or (WP_068831541.1 and WP_068834219.1 and WP_068834318.1 and WP_068834320.1 and WP_068834463.1) or (WP_068834461.1 and WP_068834462.1 and WP_068834463.1 and WP_068834464.1 and WP_068834949.1) | -
K2L4Aabcpp: KDO(2)-lipid IV A transport via ABC system (periplasm) | ATP [cytosol] + H2O [cytosol] + KDO(2)-lipid IV(A) [cytosol] → ADP [cytosol] + H+ [cytosol] + Phosphate [cytosol] + KDO(2)-lipid IV(A) [periplasm] | several | - | WP_068834698.1 or WP_084389432.1 | -
LEUabcpp: L-leucine transport via ABC system (periplasm) | ATP [cytosol] + H2O [cytosol] + L-Leucine [periplasm] → ADP [cytosol] + H+ [cytosol] + L-Leucine [cytosol] + Phosphate [cytosol] | several | - | (WP_068831253.1 and WP_068834218.1 and WP_068834317.1 and WP_068834463.1) or (WP_068832337.1 and WP_068832648.1 and WP_068832930.1 and WP_068833460.1) or (WP_068831253.1 and WP_068833837.1 and WP_068834218.1 and WP_068834317.1 and WP_068834463.1) or (WP_068831530.1 and WP_068834320.1 and WP_068834461.1 and WP_068834462.1 and WP_068834949.1) or (WP_068831541.1 and WP_068834219.1 and WP_068834318.1 and WP_068834320.1 and WP_068834463.1) or (WP_068834461.1 and WP_068834462.1 and WP_068834463.1 and WP_068834464.1 and WP_068834949.1) | -
L_LACt2rpp: L-lactate reversible transport via proton symport (periplasm) | H+ [periplasm] + L-Lactate [periplasm] ⇌ H+ [cytosol] + L-Lactate [cytosol] | several | - | WP_068833759.1 | -
MALDt2_2pp: D-Malate transport via proton symport (2 H) (periplasm) | 2 H+ [periplasm] + D-Malate [periplasm] → 2 H+ [cytosol] + D-Malate [cytosol] | several | - | WP_068833718.1 | -
MALt2_2pp: Malate transport via proton symport (2 H) (periplasm) | 2 H+ [periplasm] + L-Malate [periplasm] → 2 H+ [cytosol] + L-Malate [cytosol] | several | - | WP_068833718.1 | -
MEOHtrpp: Methanol reversible transport via diffusion (periplasm) | Methanol [periplasm] ⇌ Methanol [cytosol] | several | - | none (spontaneous) | -
METabcpp: L-methionine transport via ABC system (periplasm) | ATP [cytosol] + H2O [cytosol] + L-Methionine [periplasm] → ADP [cytosol] + H+ [cytosol] + L-Methionine [cytosol] + Phosphate [cytosol] | several | - | (WP_068834987.1 and WP_068834988.1) or (WP_068834986.1 and WP_068834987.1 and WP_068834988.1) or (WP_068832337.1 and WP_068832648.1 and WP_068832930.1 and WP_068833460.1) | -
NH4t4pp: Ammonium transport out via K+ antiport (periplasm) | Potassium [cytosol] + Ammonium [periplasm] → Ammonium [cytosol] + Potassium [periplasm] | several | - | WP_068833924.1 | -
NO3abcpp: Nitrate transport via ABC system (periplasm) | ATP [cytosol] + H2O [cytosol] + Nitrate [periplasm] → ADP [cytosol] + H+ [cytosol] + Nitrate [cytosol] + Phosphate [cytosol] | several | 3.6.3.26 | WP_068831691.1 and WP_068831693.1 | -